Peptidoglycan recycling in Hydrogenophaga aromaticivorans

Class: Cell wall biogenesis. Proteins placed by automatic annotation (unreviewed entries).

Member: UDP-N-acetylmuramate L-alanyl-gamma-D-glutamyl-meso-2,6-diaminoheptanedioate ligase (EC 6.3.2.45). Genes: mpl (F3K02_00405, A0A7Y8GTD9)
  UDP-N-acetyl-alpha-D-muramate + L-alanyl-gamma-D-glutamyl-meso-2,6-diaminopimelate + ATP = UDP-N-acetyl-alpha-D-muramoyl-L-alanyl-gamma-D-glutamyl-meso-2,6-diaminopimelate + ADP + phosphate + H(+) [RHEA:29563]
Other members. Genes: nagZ (F3K02_10685, A0A7Y8GVM3)
